Photosynthesis > carbon dioxide-bicarbonate interconversion
Selaginella moellendorffii, MapMan bin assignment (PLAZA 5.0)

Identifier: 1.5
Parent bin: Photosynthesis
Child terms with annotated genes: Photosynthesis > carbon dioxide-bicarbonate interconversion > alpha-type carbonic anhydrase (19); Photosynthesis > carbon dioxide-bicarbonate interconversion > beta-type carbonic anhydrase (6)

Photosynthesis > carbon dioxide-bicarbonate interconversion > alpha-type carbonic anhydrase (19):
SMO172G0060 SMO238G0003 SMO198G0067 SMO244G0081 SMO364G0862 SMO115G0075 SMO244G0062 SMO166G0015 SMO198G0002 SMO244G0052 SMO361G0313 SMO174G0092 SMO351G0303 SMO329G0077 SMO198G0074 SMO172G0069 SMO281G0010 SMO111G0063 SMO112G0009

Photosynthesis > carbon dioxide-bicarbonate interconversion > beta-type carbonic anhydrase (6):
SMO111G0199 SMO141G0093 SMO343G0132 SMO356G0380 SMO356G0705 SMO356G0727
